Proline degradation

Organism: Citrullus lanatus
Source: Plant Reactome R-CLA-1119337; GO: L-proline catabolic process (GO:0006562)

Inferred computationally, by protein orthology, from the curated rice pathway; names of forms and residue numbers follow that pathway's proteins.

Parent pathway: Amino acid catabolism

Steps in order:

Step 1. Proline dehydrogenase
FAD + L-Pro → FADH2 + 1PYR-5COOH
Compartment: mitochondrial matrix
Catalyst: Cla016474, proline dehydrogenase activity (EC 1.5.5.2)
Where:
  L-Pro = L-proline zwitterion
  1PYR-5COOH = (S)-1-pyrroline-5-carboxylate
Followed by: step 2

Step 2. 1-pyrroline-5-carboxylate dehydrogenase
H2O + 1PYR-5COOH [mitochondrial matrix] + NAD+ [mitochondrial matrix] → NADH [mitochondrial matrix] + L-Glu [mitochondrial matrix]
Catalyst: Aldehyde dehydrogenase [mitochondrial matrix], L-glutamate gamma-semialdehyde dehydrogenase (NAD+) activity (EC 1.2.1.88)
Where:
  L-Glu = L-glutamate(1-)
  Aldehyde dehydrogenase = any of Cla015539, Homologues of Aldehyde dehydrogenase, Cla013449
  Homologues of Aldehyde dehydrogenase = any of Cla019184, Cla019804

Participating genes (5): Cla013449, Cla015539, Cla016474, Cla019184, Cla019804